dhurrin biosynthesis

Organism: Aquilegia coerulea
Source: AcoeruleaCyc enzyme list, placed on PMN pathways by enzyme name (computationally predicted pathway/genome database)

Identifier: PWY-861
Pathway class: Cyanogenic Glucoside Biosynthesis
Evidence in the reference record: computational

Summary (from the reference record of this pathway):
Dhurrin is a cyanogenic glucoside produced by seedlings of Sorghum bicolor. It functions as a plant defense compound. [PMID 11312134, 10585420]

Steps:
1. L-tyrosine + dioxygen + a reduced [NADPH-hemoprotein reductase] => N-hydroxy-L-tyrosine + H2O + an oxidized [NADPH-hemoprotein reductase] + H+ (EC 1.14.13.41; TYROSINE-N-MONOOXYGENASE-RXN)
   no enzyme is linked to this step in the database
2. N-hydroxy-L-tyrosine + dioxygen + a reduced [NADPH-hemoprotein reductase] => N,N-dihydroxy-L-tyrosine + an oxidized [NADPH-hemoprotein reductase] + H2O (EC 1.14.13.41; RXN-7748)
   no enzyme is linked to this step in the database
3. H+ + N,N-dihydroxy-L-tyrosine => (E)-4-hydroxyphenylacetaldehyde oxime + CO2 + H2O (EC 1.14.13.41; RXN-7749)
   no enzyme is linked to this step in the database
4. (E)-4-hydroxyphenylacetaldehyde oxime => (Z)-[(4-hydroxyphenyl)acetaldehyde oxime] (RXN-18144)
   no enzyme is linked to this step in the database
5. (Z)-[(4-hydroxyphenyl)acetaldehyde oxime] => 4-hydroxyphenylacetonitrile + H2O (RXN-12240)
   no enzyme is linked to this step in the database
6. 4-hydroxyphenylacetonitrile + dioxygen + a reduced [NADPH-hemoprotein reductase] => (S)-4-hydroxymandelonitrile + H2O + an oxidized [NADPH-hemoprotein reductase] (EC 1.14.13.42; 1.14.13.42-RXN)
   enzyme: hydroxyphenylacetonitrile 2-monooxygenase, encoded by Aqcoe6G184100, Aqcoe4G264700, Aqcoe4G204600, Aqcoe4G265100
7. UDP-α-D-glucose + (S)-4-hydroxymandelonitrile => H+ + UDP + dhurrin (EC 2.4.1.85; RXN-743)
   enzyme: UDP-glucose:p-hydroxymandelonitrile-O-glucosyltransferase, encoded by Aqcoe4G251200, Aqcoe4G102200, Aqcoe4G102700, Aqcoe3G106000

Genes (8): Aqcoe6G184100, Aqcoe4G264700, Aqcoe4G204600, Aqcoe4G265100, Aqcoe4G251200, Aqcoe4G102200, Aqcoe4G102700, Aqcoe3G106000
